Organism: Teichococcus rhizosphaerae. Proteins placed by automatic annotation (unreviewed entries).

Member: apolipoprotein N-acyltransferase (EC 2.3.1.269). Genes: lnt (CR162_06565, A0A2C7AGJ7)
  N-terminal S-1,2-diacyl-sn-glyceryl-L-cysteinyl-[lipoprotein] + a glycerophospholipid = N-acyl-S-1,2-diacyl-sn-glyceryl-L-cysteinyl-[lipoprotein] + a 2-acyl-sn-glycero-3-phospholipid + H(+) [RHEA:48228]

Pathway: lipoprotein biosynthesis (N-acyl transfer) (protein modification) in Teichococcus rhizosphaerae.
